A KEGG organism pathway
Organism: Wolinella succinogenes (Prokaryotes > Bacteria > Campylobacterota > Wolinella)
The steps and any description are KEGG's general ones. This genome's genes are matched to them by orthology.

Reactions
- L-Tyrosine => L-Tyrosyl-tRNA(Tyr). ATP + L-Tyrosine + tRNA(Tyr) <=> AMP + Diphosphate + L-Tyrosyl-tRNA(Tyr) (R02918, EC 6.1.1.1). Catalysed by tyrosyl-tRNA synthetase: TYRS (WS0241).
- L-Alanine => L-Alanyl-tRNA. ATP + L-Alanine + tRNA(Ala) <=> AMP + Diphosphate + L-Alanyl-tRNA (R03038, EC 6.1.1.7). Catalysed by alanyl-tRNA synthetase: ALAS (WS0324).
- L-Arginine => L-Arginyl-tRNA(Arg). ATP + L-Arginine + tRNA(Arg) <=> AMP + Diphosphate + L-Arginyl-tRNA(Arg) (R03646, EC 6.1.1.19). Catalysed by arginyl-tRNA synthetase: ARGS (WS0186).
- L-Asparaginyl-tRNA(Asn) => L-Aspartyl-tRNA(Asn). L-Asparaginyl-tRNA(Asn) + L-Glutamate + Orthophosphate + ADP <=> L-Aspartyl-tRNA(Asn) + L-Glutamine + ATP + H2O (R04212, EC 6.3.5.6). Catalysed by aspartyl-tRNA(Asn)/glutamyl-tRNA(Gln) amidotransferase subunit A: GATA (WS1896); aspartyl-tRNA(Asn)/glutamyl-tRNA(Gln) amidotransferase subunit B: GATB (WS2005); aspartyl-tRNA(Asn)/glutamyl-tRNA(Gln) amidotransferase subunit C: gatC (WS0558).
- L-Cysteine => L-Cysteinyl-tRNA(Cys). ATP + L-Cysteine + tRNA(Cys) <=> AMP + Diphosphate + L-Cysteinyl-tRNA(Cys) (R03650, EC 6.1.1.16). Catalysed by cysteinyl-tRNA synthetase: CYSS (WS0443).
- Glutaminyl-tRNA => L-Glutamyl-tRNA(Gln). Glutaminyl-tRNA + L-Glutamate + Orthophosphate + ADP <=> L-Glutamyl-tRNA(Gln) + L-Glutamine + ATP + H2O (R03905, EC 6.3.5.7). Catalysed by aspartyl-tRNA(Asn)/glutamyl-tRNA(Gln) amidotransferase subunit A: GATA; aspartyl-tRNA(Asn)/glutamyl-tRNA(Gln) amidotransferase subunit B: GATB; aspartyl-tRNA(Asn)/glutamyl-tRNA(Gln) amidotransferase subunit C: gatC.
- Glycine => Glycyl-tRNA(Gly). ATP + Glycine + tRNA(Gly) <=> AMP + Diphosphate + Glycyl-tRNA(Gly) (R03654, EC 6.1.1.14). Catalysed by glycyl-tRNA synthetase alpha chain: GLYQ (WS2118); glycyl-tRNA synthetase beta chain: GLYS (WS0209).
- L-Histidine => L-Histidyl-tRNA(His). ATP + L-Histidine + tRNA(His) <=> AMP + Diphosphate + L-Histidyl-tRNA(His) (R03655, EC 6.1.1.21). Catalysed by histidyl-tRNA synthetase: WS1449, hisS (WS2057).
- L-Isoleucine => L-Isoleucyl-tRNA(Ile). ATP + L-Isoleucine + tRNA(Ile) <=> AMP + Diphosphate + L-Isoleucyl-tRNA(Ile) (R03656, EC 6.1.1.5). Catalysed by isoleucyl-tRNA synthetase: ILES (WS0176).
- L-Leucine => L-Leucyl-tRNA. ATP + L-Leucine + tRNA(Leu) <=> AMP + Diphosphate + L-Leucyl-tRNA (R03657, EC 6.1.1.4). Catalysed by leucyl-tRNA synthetase: leuS (WS1245).
- L-Lysine => L-Lysyl-tRNA. ATP + L-Lysine + tRNA(Lys) <=> AMP + Diphosphate + L-Lysyl-tRNA (R03658, EC 6.1.1.6). Catalysed by lysyl-tRNA synthetase, class II: lysS (WS0084).
- L-Methionine => L-Methionyl-tRNA. ATP + L-Methionine + tRNA(Met) <=> AMP + Diphosphate + L-Methionyl-tRNA (R03659, EC 6.1.1.10). Catalysed by methionyl-tRNA synthetase: METS (WS0217).
- L-Methionyl-tRNA + 10-Formyltetrahydrofolate <=> Tetrahydrofolate + N-Formylmethionyl-tRNA (R03940, EC 2.1.2.9). Catalysed by methionyl-tRNA formyltransferase: FMT (WS0507).
- L-Phenylalanine => L-Phenylalanyl-tRNA(Phe). ATP + L-Phenylalanine + tRNA(Phe) <=> AMP + Diphosphate + L-Phenylalanyl-tRNA(Phe) (R03660, EC 6.1.1.20). Catalysed by phenylalanyl-tRNA synthetase alpha chain: PHES (WS1307); phenylalanyl-tRNA synthetase beta chain: pheT (WS1308).
- L-Proline => L-Prolyl-tRNA(Pro). ATP + L-Proline + tRNA(Pro) <=> AMP + Diphosphate + L-Prolyl-tRNA(Pro) (R03661, EC 6.1.1.15). Catalysed by prolyl-tRNA synthetase: PROS (WS1580).
- L-Serine => L-Seryl-tRNA(Ser). ATP + L-Serine + tRNA(Ser) <=> AMP + Diphosphate + L-Seryl-tRNA(Ser) (R03662, EC 6.1.1.11). Catalysed by seryl-tRNA synthetase: SERS (WS0872).
- L-Threonine => L-Threonyl-tRNA(Thr). ATP + L-Threonine + tRNA(Thr) <=> AMP + Diphosphate + L-Threonyl-tRNA(Thr) (R03663, EC 6.1.1.3). Catalysed by threonyl-tRNA synthetase: THRS (WS0820).
- L-Tryptophan => L-Tryptophanyl-tRNA(Trp). ATP + L-Tryptophan + tRNA(Trp) <=> AMP + Diphosphate + L-Tryptophanyl-tRNA(Trp) (R03664, EC 6.1.1.2). Catalysed by tryptophanyl-tRNA synthetase: WS0311.
- L-Valine => L-Valyl-tRNA(Val). ATP + L-Valine + tRNA(Val) <=> AMP + Diphosphate + L-Valyl-tRNA(Val) (R03665, EC 6.1.1.9). Catalysed by valyl-tRNA synthetase: WS1652.
- L-Aspartate => L-Aspartyl-tRNA(Asp). tRNA(Asp) + L-Aspartate + ATP <=> L-Aspartyl-tRNA(Asp) + Diphosphate + AMP (R05577, EC 6.1.1.12). Catalysed by aspartyl-tRNA synthetase: ASPS (WS1781).
- L-Glutamate => L-Glutamyl-tRNA(Glu). tRNA(Glu) + L-Glutamate + ATP <=> L-Glutamyl-tRNA(Glu) + Diphosphate + AMP (R05578, EC 6.1.1.17). Catalysed by glutamyl-tRNA synthetase: GLTX (WS0274), WS2217.
- L-Serine => L-Seryl-tRNA(Sec). ATP + L-Serine + tRNA(Sec) <=> AMP + Diphosphate + L-Seryl-tRNA(Sec) (R08218, EC 6.1.1.11). Catalysed by seryl-tRNA synthetase: SERS.
- L-Seryl-tRNA(Sec) => L-Selenocysteinyl-tRNA(Sec). L-Seryl-tRNA(Sec) + Selenophosphoric acid <=> L-Selenocysteinyl-tRNA(Sec) + Orthophosphate (R08219, EC 2.9.1.1). Catalysed by L-seryl-tRNA(Ser) seleniumtransferase: selA (WS0840).

The pathway described above: Aminoacyl-tRNA biosynthesis - Wolinella succinogenes
KEGG pathway wsu00970
Class: Genetic Information Processing > Translation
